Organism: Zhaonella formicivorans K32, genome GCF_004353525.1 (Clostridia); 7 of 10 orthologous groups of one pathway present.

- AcoB, Pyruvate/2-oxoglutarate/acetoin dehydrogenase complex, dehydrogenase (E1) component, beta subunit (COG0022; EC 1.2.4.1): EYS13_RS09630 (WP_227762093.1, 326 aa)
- AceF, Pyruvate/2-oxoglutarate dehydrogenase complex, dihydrolipoamide acyltransferase (E2) component (COG0508; EC 2.3.1.12): EYS13_RS09625 (WP_227762092.1, 438 aa)
- PorA, Pyruvate:ferredoxin oxidoreductase or related 2-oxoacid:ferredoxin oxidoreductase, alpha subunit (COG0674; EC 1.2.7.1): EYS13_RS01860 (WP_227765390.1, 395 aa), EYS13_RS08585 (WP_227761800.1, 404 aa), EYS13_RS09010 (WP_227761909.1, 356 aa), EYS13_RS13325 (WP_227763688.1, 361 aa), EYS13_RS15885 (WP_227764643.1, 355 aa)
- PorB, Pyruvate:ferredoxin oxidoreductase or related 2-oxoacid:ferredoxin oxidoreductase, beta subunit (COG1013; EC 1.2.7.1): EYS13_RS01865 (WP_227765392.1, 317 aa), EYS13_RS08580 (WP_227761799.1, 304 aa), EYS13_RS09005 (WP_227761908.1, 247 aa), EYS13_RS13330 (WP_227763695.1, 250 aa), EYS13_RS15880 (WP_227764641.1, 253 aa)
- PorG, Pyruvate:ferredoxin oxidoreductase or related 2-oxoacid:ferredoxin oxidoreductase, gamma subunit (COG1014; EC 1.2.7.1): EYS13_RS01850 (WP_227765388.1, 216 aa), EYS13_RS08595 (WP_227761802.1, 193 aa), EYS13_RS09000 (WP_227761907.1, 178 aa), EYS13_RS13335 (WP_227763696.1, 188 aa), EYS13_RS14915 (WP_227764261.1, 192 aa), EYS13_RS15875 (WP_227764640.1, 178 aa)
- AcoA, TPP-dependent pyruvate or acetoin dehydrogenase subunit alpha (COG1071; EC 1.2.4.1): EYS13_RS09635 (WP_227762094.1, 323 aa)
- PorD, Pyruvate:ferredoxin oxidoreductase or related 2-oxoacid:ferredoxin oxidoreductase, delta subunit (COG1144; EC 1.2.7.1): EYS13_RS01855 (WP_227765389.1, 98 aa), EYS13_RS08590 (WP_227761801.1, 89 aa)
Not found in this genome: PflD (COG1882), AceE (COG2609), PDC1 (COG3961)

Pathway or system: Pyruvate oxidation.
